One subsystem of AGORA2 Tatumella ptyseos ATCC 33301, a genome-scale metabolic model of Tatumella ptyseos ATCC 33301, version 2.01: 23 reactions and 32 genes.

reaction | equation | compartment | EC | gene rule | PMID
aldehyde dehydrogenase (aminoacetaldehyde, nad[c]) | Aminoacetaldehyde + Water + Nicotinamide adenine dinucleotide <=> Glycine + 2 proton + Nicotinamide adenine dinucleotide - reduced | cytosol | 1.2.1.3 | g.206562.CDS.1282 or g.206562.CDS.218 or g.206562.CDS.353 or g.206562.CDS.1089 or g.206562.CDS.220 | -
2-Oxogluterate synthase | Carbon dioxide + Nicotinamide adenine dinucleotide - reduced + Succinyl-CoA => 2-Oxoglutarate + Coenzyme A + Nicotinamide adenine dinucleotide | cytosol | 1.2.4.2, 1.8.1.4, 2.3.1.61 | g.206562.CDS.3188 or g.206562.CDS.3267 | -
alcohol dehydrogenase (glycerol) | D-Glyceraldehyde + proton + Nicotinamide adenine dinucleotide - reduced <=> Glycerol + Nicotinamide adenine dinucleotide | cytosol | 1.1.1.1 | g.206562.CDS.97 or g.206562.CDS.2649 or g.206562.CDS.1474 or g.206562.CDS.1793 or g.206562.CDS.3614 | -
S lactate acetaldehyde lyase formate forming | L-lactate => Acetaldehyde + Formate | cytosol | - | g.206562.CDS.941 | -
acetaldehyde dehydrogenase (acetylating) | Acetaldehyde + Coenzyme A + Nicotinamide adenine dinucleotide <=> Acetyl-CoA + proton + Nicotinamide adenine dinucleotide - reduced | cytosol | 1.2.1.10 | g.206562.CDS.1474 | -
Acetyl-CoA:carbon-dioxide ligase (ADP-forming) | Acetyl-CoA + Carboxybiotin-carboxyl-carrier protein => Holocarboxylase (biotin covalent bound to Lys residue of apoC) + Malonyl-CoA | cytosol | 6.4.1.2 | g.206562.CDS.59 and g.206562.CDS.1070 | -
Pyruvate-flavodoxin oxidoreductase (EC 1.2.7.-) | Acetyl-CoA + Carbon dioxide + Reduced ferredoxin <=> Coenzyme A + Oxidized ferredoxin + proton + Pyruvate | cytosol | 1.2.7.1 | g.206562.CDS.959 | -
D-Lactate Dehydrogenase | D-lactate + Nicotinamide adenine dinucleotide <=> proton + Nicotinamide adenine dinucleotide - reduced + Pyruvate | cytosol | 1.1.1.28 | (g.206562.CDS.1372 or g.206562.CDS.1554) or (g.206562.CDS.1554 or g.206562.CDS.1372) | -
pyruvate formate lyase | Coenzyme A + Pyruvate => Acetyl-CoA + Formate | cytosol | 2.3.1.54 | (g.206562.CDS.2191 or g.206562.CDS.2134) or g.206562.CDS.2315 | -
phosphotransacetylase | Acetyl-CoA + hydrogenphosphate <=> Acetyl phosphate + Coenzyme A | cytosol | 2.3.1.8 | g.206562.CDS.501 | -
acetate kinase | Acetate + ATP <=> Acetyl phosphate + ADP | cytosol | 2.7.2.1 | g.206562.CDS.810 | -
acylphosphatase (2) | Acetyl phosphate + Water => Acetate + proton + hydrogenphosphate | cytosol | 3.6.1.7 | g.206562.CDS.2497 | -
Pyrophosphate:acetate phosphotransferase | Acetate + Diphosphate => Acetyl phosphate + hydrogenphosphate | cytosol | - | g.206562.CDS.566 | -
pyruvate oxidase | Water + Pyruvate + Ubiquinone-8 => Acetate + Carbon dioxide + Ubiquinol-8 | cytosol | 1.2.2.2 | g.206562.CDS.2589 | -
L-Lactate dehydrogenase, irreversible | 2 Ferricytochrome c + L-lactate => 2 Ferrocytochrome C + 2 proton + Pyruvate | cytosol | - | g.206562.CDS.724 | -
L-Lactate dehydrogenase (ubiquinone) | L-lactate + Ubiquinone-8 => Pyruvate + Ubiquinol-8 | cytosol | 1.1.2.3 | g.206562.CDS.724 | -
L-Lactate dehydrogenase (menaquinone) | L-lactate + Menaquinone 8 => Menaquinol 8 + Pyruvate | cytosol | 1.1.2.3 | g.206562.CDS.724 | -
Methylglyoxal Synthase | Dihydroxyacetone phosphate => methylglyoxal + hydrogenphosphate | cytosol | 4.2.3.3 | g.206562.CDS.2626 | -
Lactoylglutathione Lyase | Reduced glutathione + methylglyoxal => (R)-S-lactoylglutathionate(1-) | cytosol | 4.4.1.5 | g.206562.CDS.899 or g.206562.CDS.847 | -
Hydroxyacylglutathione Hydrolase | Water + (R)-S-lactoylglutathionate(1-) => Reduced glutathione + proton + D-lactate | cytosol | 3.1.2.6 | g.206562.CDS.3117 | -
D-Lactate dehydrogenase irreversible | 2 Ferricytochrome c + D-lactate => 2 Ferrocytochrome C + 2 proton + Pyruvate | cytosol | 1.1.2.4, 1.1.2.5 | g.206562.CDS.1372 or g.206562.CDS.1554 | -
D-lactate dehydrogenase | D-lactate + Ubiquinone-8 => Pyruvate + Ubiquinol-8 | cytosol | 1.1.2.4 | g.206562.CDS.1554 or g.206562.CDS.1372 | -
phosphoenolpyruvate carboxylase | Carbon dioxide + Water + Phosphoenolpyruvate => proton + Oxaloacetate + hydrogenphosphate | cytosol | 4.1.1.31 | g.206562.CDS.3291 | -

Subsystem: Pyruvate metabolism